2-deoxy-D-ribose 1-phosphate degradation in Trichophyton verrucosum HKI 0517

Class: Carbohydrate degradation. Proteins placed by automatic annotation (unreviewed entries).

Sub-pathway: D-glyceraldehyde 3-phosphate and acetaldehyde from 2-deoxy-alpha-D-ribose 1-phosphate
Step 2 of 2: deoxyribose-phosphate aldolase (EC 4.1.2.4). Genes: TRV_02002 (D4D4I5)
  2-deoxy-D-ribose 5-phosphate = D-glyceraldehyde 3-phosphate + acetaldehyde [RHEA:12821]
